Lipopolysaccharide Biosynthesis / Recycling in Lactobacillus graminis DSM 20719
Subsystem of EMBL GEMs Lactobacillus graminis DSM 20719, a genome-scale metabolic model of Lactobacillus graminis DSM 20719. It holds 4 reactions.
The model file names no subsystems; reactions are grouped by the subsystem or pathway that their identifiers have in BiGG, VMH, KEGG or MetaCyc, so a group may be only a fragment of its pathway.

reaction | equation | compartment | EC | gene rule | PMID
OGLT: Galactosyltransferase LPS O antigen biosynthesis | Undecaprenyl phosphate + UDPgalactose -> UMP + Undecaprenyl-diphosphate-galactose | cytosol | - | - | -
ORLT: Rhamnosyl transferase LPS O antigen biosynthesis | DTDP-L-rhamnose + Undecaprenyl-diphosphate-galactose -> DTDP + H+ + Undecaprenyl-diphosphate-galactose-rhamnose | cytosol | - | - | -
OMLT: Mannosyl transferase LPS O antigen biosynthesis | GDP-D-mannose + Undecaprenyl-diphosphate-galactose-rhamnose -> GDP + H+ + Undecaprenyl-diphosphate-galactose-rhamnose-mannose | cytosol | - | - | -
OALT: Abequosyl transferase LPS O antigen biosynthesis | Undecaprenyl-diphosphate-galactose-rhamnose-mannose + CDP-abequose -> CDP + H+ + Undecaprenyl diphosphate galactose-rhamnose-mannose-abequose | cytosol | - | - | -